CTP biosynthesis via de novo pathway in Arthrobacter pityocampae

Class: Pyrimidine metabolism. Proteins placed by automatic annotation (unreviewed entries).

Sub-pathway: UDP from UMP (UMPK route)
Step 1 of 1: UMP kinase (EC 2.7.4.22). Genes: pyrH (C4K88_07155, A0A2S5IY59)
  UMP + ATP = UDP + ADP [RHEA:24400]

Sub-pathway: CTP from UDP
Step 2 of 2: CTP synthase (glutamine hydrolyzing) (EC 6.3.4.2). Genes: pyrG (C4K88_06435, A0A2S5J0F4)
  UTP + L-glutamine + ATP + H2O = CTP + L-glutamate + ADP + phosphate + 2 H(+) [RHEA:26426]
  L-glutamine + H2O = L-glutamate + NH4(+) [RHEA:15889]
  UTP + NH4(+) + ATP = CTP + ADP + phosphate + 2 H(+) [RHEA:16597]
